Morc3
Organism: Rattus norvegicus (translated from human by orthology)
Evidence: text mining, prediction, high-throughput screens or automatic expansion of pathway diagrams; not curated as such by hand
Identifier: A0A096MIX0

Text-mined or predicted regulation:
1. Transcription factors without a cited paper, each regulates transcription of Morc3: A0A8I5ZMQ8, A6IHU9, Ets1, Fos, Foxa1, Gata3, Mitf, Tfap2c [PAZAR, DoRothEA confidence D]